Organism: Thermanaeromonas toyohensis ToBE. Proteins placed by automatic annotation (unreviewed entries).

Sub-pathway: acetyl-CoA from acetate
Step 1 of 2: acetate kinase (EC 2.7.2.1). Genes: ackA (SAMN00808754_0360, A0A1W1VCB7), ackA (SAMN00808754_1109, A0A1W1VNG9)
  acetate + ATP = acetyl phosphate + ADP [RHEA:11352]

Pathway: acetyl-CoA biosynthesis (metabolic intermediate biosynthesis) in Thermanaeromonas toyohensis ToBE.
